A KEGG organism pathway
Organism: Amygdalobacter indicium (Prokaryotes > Bacteria > Clostridia > Amygdalobacter)
Projected from a reference pathway through KEGG orthologs, so not all of it need apply to this organism.
Only part of this genome's gene assignments is listed here.

Interactions and regulation (reference wiring, genes placed by orthology)
- D-Glucose is linked to PYS61_04730 [crr] (relation type not given).
- PYS61_04730 [crr] is linked to D-Glucose 6-phosphate (relation type not given).
- N-Acetyl-D-glucosamine is linked to nagE (relation type not given).
- nagE is linked to N-Acetyl-D-glucosamine 6-phosphate (relation type not given).
- Maltose/D-Glucose is linked to PYS61_04730 [crr] (relation type not given).
- PYS61_04730 [crr] is linked to Maltose 6'-phosphate/D-Glucose 6-phosphate (relation type not given).
- Arbutin/Salicin/Cellobiose is linked to PYS61_04730 [crr] (relation type not given).
- PYS61_04730 [crr] is linked to Arbutin 6-phosphate/Salicin 6-phosphate/6-Phospho-beta-D-glucosyl-(1,4)-D-glucose (relation type not given).
- alpha,alpha-Trehalose is linked to PYS61_04730 [crr] (relation type not given).
- PYS61_04730 [crr] is linked to alpha,alpha'-Trehalose 6-phosphate (relation type not given).
- N-Acetylmuramate is linked to PYS61_04730 [crr] (relation type not given).
- PYS61_04730 [crr] is linked to N-Acetylmuramic acid 6-phosphate (relation type not given).
- Cellobiose/Chitobiose is linked to the complex of PYS61_04430 [celB] + PYS61_04405 [celA]/PYS61_04435 [celA] + PYS61_04395 [celC] (relation type not given).
- The complex of PYS61_04430 [celB] + PYS61_04405 [celA]/PYS61_04435 [celA] + PYS61_04395 [celC] is linked to N,N'-Diacetylchitobiose 6'-phosphate/6-Phospho-beta-D-glucosyl-(1,4)-D-glucose (relation type not given).

Genes
- PYS61_04395: PTS lactose\/cellobiose transporter subunit IIA [K02759; EC 2.7.1.196, 2.7.1.205]
- PYS61_04405: PTS sugar transporter subunit IIB [K02760; EC 2.7.1.196, 2.7.1.205]
- PYS61_04435: PTS sugar transporter subunit IIB [K02760; EC 2.7.1.196, 2.7.1.205]
- PYS61_04430: PTS transporter subunit EIIC [K02761]
- PYS61_04730: sugar PTS system EIIA component [K02777; EC 2.7.1.-]
- nagE (PYS61_04745): N-acetylglucosamine-specific PTS transporter subunit IIBC [K02804; EC 2.7.1.193]
- ptsP (PYS61_04735): phosphoenolpyruvate--protein phosphotransferase [K08483; EC 2.7.3.9]

Name of this pathway: Phosphotransferase system (PTS) - Amygdalobacter indicium
KEGG pathway aim02060
Class: Environmental Information Processing > Membrane transport
